Organism: Triticum dicoccoides
Source: MapMan bin assignment (PLAZA 5.0)

Genes assigned to this bin (2):
- LOC119353356 (probable histone-arginine methyltransferase CARM1)
- LOC119362493 (probable histone-arginine methyltransferase CARM1)

MapMan bin: Chromatin organisation > post-translational histone modification > histone arginine methylation > histone methylase (PRMT4)
Identifier: 12.3.4.2
Parent bin: Chromatin organisation > post-translational histone modification > histone arginine methylation
